Pathway: Vancomycin resistance - Rhizobium ruizarguesonis
KEGG pathway rrg01502
Organism: Rhizobium ruizarguesonis (Prokaryotes > Bacteria > Alphaproteobacteria > Rhizobium)
Genes are placed on KEGG's reference pathway by orthology. The organism may not use every step.
Class: Human Diseases > Drug resistance: antimicrobial

Genes
* J3P73_14290: D-alanine--D-alanine ligase [K01921; EC 6.3.2.4]
* J3P73_16865: D-alanine--D-alanine ligase [K01921; EC 6.3.2.4]
* J3P73_36020: D-alanine--D-alanine ligase [K01921; EC 6.3.2.4]
* alr (J3P73_08705): alanine racemase [K01775; EC 5.1.1.1]
* alr (J3P73_25155): alanine racemase [K01775; EC 5.1.1.1]
* J3P73_16915: UDP-N-acetylmuramoylalanyl-D-glutamyl-2,6-diaminopimelate--D-alanyl-D-alanine ligase [K01929; EC 6.3.2.10]
* J3P73_16910: phospho-N-acetylmuramoyl-pentapeptide-transferase [K01000; EC 2.7.8.13]
* murG (J3P73_16895): undecaprenyldiphospho-muramoylpentapeptide beta-N-acetylglucosaminyltransferase [K02563; EC 2.4.1.227]
